One subsystem of EMBL GEMs Nitrosococcus oceani ATCC 19707, a genome-scale metabolic model of Nitrosococcus oceani ATCC 19707: 27 reactions and 22 genes.
The model file names no subsystems; reactions are grouped by the subsystem or pathway that their identifiers have in BiGG, VMH, KEGG or MetaCyc, so a group may be only a fragment of its pathway.

1. Chloride transport out via proton antiport (2:1) (periplasm)
   H+ [cytosol] + 2 Chloride [periplasm] => 2 Chloride [cytosol] + H+ [periplasm]
   Genes: WP_002812780.1

2. Cobalt (Co+2) transport out via proton antiport (periplasm)
   Co2+ [cytosol] + H+ [periplasm] => H+ [cytosol] + Co2+ [periplasm]
   Genes: WP_002813635.1 or WP_002814309.1

3. Cuprous Oxidase (Cu+1), EC 1.16.3
   4 Cu+ + 4 H+ + O2 => 4 Cu2+ + 2 H2O  (periplasm)
   Genes: WP_002810873.1

4. Copper transport in via permease (no H+)
   Cu2+ [periplasm] => Cu2+ [cytosol]

5. FMNH2-dependent monooxygenase (methanesulfonate), EC 1.14.14.5
   Reduced FMN + Methanesulfonate + O2 => Formaldehyde + FMN + H+ + H2O + Sulfite  (cytosol)

6. FMNH2-dependent monooxygenase (butanesulfonate), EC 1.14.14.5
   Butanesulfonate + Reduced FMN + O2 => Butanal + FMN + H+ + H2O + Sulfite  (cytosol)

7. Fe-enterobactin transport via ABC system (periplasm), EC 3.6.3.34
   ATP [cytosol] + H2O [cytosol] + Fe-enterobactin [periplasm] => ADP [cytosol] + Fe-enterobactin [cytosol] + H+ [cytosol] + Phosphate [cytosol]

8. Fe-enterobactin reduction (Fe(III)-unloading)
   2 Fe-enterobactin + Reduced FMN => 2 Enterochelin + 2 Fe2+ + FMN + 2 H+  (cytosol)

9. Iron (Fe+2) transport out via proton antiport (periplasm)
   Fe2+ [cytosol] + H+ [periplasm] => H+ [cytosol] + Fe2+ [periplasm]
   Genes: WP_002814309.1

10. Iron (II) transport via ABC system (periplasm)
   ATP [cytosol] + H2O [cytosol] + Fe2+ [periplasm] => ADP [cytosol] + Fe2+ [cytosol] + H+ [cytosol] + Phosphate [cytosol]
   Genes: WP_004269186.1

11. Ferroxidase, EC 1.16.3.1
   4 Fe2+ + 4 H+ + O2 => 4 Fe3+ + 2 H2O  (periplasm)
   Genes: WP_002810873.1

12. Enterochelin transport (secretion periplasm)
   Enterochelin [periplasm] + H+ [periplasm] => H+ [cytosol] + Enterochelin [extracellular space]
   Genes: WP_011331018.1

13. Magnesium (Mg+2) ABC transporter (ubtake, periplasm), EC 3.6.3.2
   ATP [cytosol] + H2O [cytosol] + Magnesium [periplasm] => ADP [cytosol] + H+ [cytosol] + Magnesium [cytosol] + Phosphate [cytosol]
   Genes: WP_002811100.1 or WP_011330764.1

14. Manganese (Mn+2) transport out via proton antiport (periplasm)
   Mn2+ [cytosol] + H+ [periplasm] => H+ [cytosol] + Mn2+ [periplasm]
   Genes: WP_002813635.1 or WP_002814309.1

15. Sodium transport out via proton antiport (cytoplasm to periplasm)
   Sodium [cytosol] + H+ [periplasm] => H+ [cytosol] + Sodium [periplasm]
   Genes: WP_002811876.1 or WP_002813760.1

16. Ammonia reversible transport (periplasm)
   Ammonium [periplasm] <=> Ammonium [cytosol]
   Genes: none (spontaneous)

17. Nickle (Ni+2) transport out via proton antiport (periplasm)
   Nickel [cytosol] + H+ [periplasm] => H+ [cytosol] + Nickel [periplasm]
   Genes: WP_002813635.1 or WP_002814309.1

18. Nitrate transport in via nitrite antiport (periplasm)
   Nitrite [cytosol] + Nitrate [periplasm] => Nitrate [cytosol] + Nitrite [periplasm]

19. O2 transport via diffusion (periplasm)
   O2 [periplasm] <=> O2 [cytosol]
   Genes: none (spontaneous)

20. Phosphate transport via ABC system (uptake, periplasm), EC 3.6.3.27
   ATP [cytosol] + H2O [cytosol] + Phosphate [periplasm] => ADP [cytosol] + H+ [cytosol] + 2 Phosphate [cytosol]
   Genes: WP_002808721.1 and WP_002809260.1 and WP_002809679.1 and WP_011330951.1

21. Sulfate transport in via proton symport (periplasm to cytoplasm)
   H+ [periplasm] + Sulfate [periplasm] => H+ [cytosol] + Sulfate [cytosol]

22. Cadmium (Cd+2) transport out via proton antiport (periplasm)
   Cadmium [cytosol] + H+ [periplasm] => H+ [cytosol] + Cadmium [periplasm]
   Genes: WP_002813635.1 or WP_002814309.1

23. Cadmium (+2) transport in via permease (no H+)
   Cadmium [periplasm] => Cadmium [cytosol]

24. Potassium transport in via proton symport (periplasm)
   H+ [periplasm] + Potassium [periplasm] => H+ [cytosol] + Potassium [cytosol]
   Genes: WP_002811880.1 or (WP_002811880.1 and WP_002814273.1)

25. Potassium transport out via proton antiport (periplasm)
   Potassium [cytosol] + H+ [periplasm] => H+ [cytosol] + Potassium [periplasm]
   Genes: WP_002812990.1 or WP_011330889.1 or WP_011331139.1

26. Zinc (Zn+2) transport out via proton antiport (periplasm)
   Zinc [cytosol] + H+ [periplasm] => H+ [cytosol] + Zinc [periplasm]
   Genes: WP_002813635.1 or WP_002814309.1

27. Zinc (Zn+2) transport via ABC system (periplasm), EC 3.6.3.5
   ATP [cytosol] + H2O [cytosol] + Zinc [periplasm] => ADP [cytosol] + H+ [cytosol] + Phosphate [cytosol] + Zinc [cytosol]
   Genes: WP_002810047.1 and WP_002810063.1 and WP_002810244.1

Subsystem: Inorganic Ion Transport and Metabolism